L-arabinose degradation via L-ribulose in Simiaoa sunii

Class: Carbohydrate degradation. Proteins placed by automatic annotation (unreviewed entries).

Sub-pathway: D-xylulose 5-phosphate from L-arabinose (bacterial route)
Step 1 of 3: L-arabinose isomerase (EC 5.3.1.4). Genes: araA (H9Q77_03335, A0A7G9FXB0)
  beta-L-arabinopyranose = L-ribulose [RHEA:14821]
